# Influenza A - Phaethon lepturus (White-tailed tropicbird)
KEGG pathway plet05164
Organism: Phaethon lepturus (White-tailed tropicbird) (Eukaryotes > Animals > Birds > other Neoaves)
Projected from a reference pathway through KEGG orthologs, so not all of it need apply to this organism.
Class: Human Diseases > Infectious disease: viral

Interactions and regulation (reference wiring, genes placed by orthology)
* TRIM25 activates RIGI by ubiquitination.
* RIGI activates 104625931 [MAVS].
* 104625931 [MAVS] indirectly activates CHUK/IKBKB.
* 104625931 [MAVS] activates TRAF3.
* CHUK/IKBKB phosphorylates NFKBIA.
* NFKBIA dissociates from NFKB1.
* NFKB1 induces expression of 104626322 [IL1B], IL6, IL12A/IL12B, 104623935 [IL8] group (104623935 [IL8], 104623938 [IL8], 104623939 [IL8], 104617413 [IL8]), CCL5 and 104614046 [IFNA].
* TRAF3 activates TBK1.
* DNAJC3 inhibits EIF2AK2.
* EIF2AK2 phosphorylates EIF2S1.
* TLR4 activates TICAM1.
* TICAM1 indirectly activates CHUK/IKBKB.
* TLR7 activates MYD88.
* MYD88 activates 104617998 [IRAK4].
* 104617998 [IRAK4] activates CHUK/IKBKB and CHUK.
* TLR3 activates TICAM1.
* IFIH1 activates 104625931 [MAVS].
* CALCOCO2 inhibits TBK1.
* 104614046 [IFNA] activates IFNAR1/IFNAR2.
* IFNAR1/IFNAR2 binds JAK1/TYK2.
* JAK1/TYK2 activates STAT1 by phosphorylation.
* IFNG activates IFNGR1/IFNGR2.
* IFNGR1/IFNGR2 binds JAK1/JAK2.
* JAK1/JAK2 activates STAT1 by phosphorylation.
* TNFSF10 activates 104625522 [TNFRSF10A_B].
* 104625522 [TNFRSF10A_B] activates the complex of FADD + TRADD.
* The complex of FADD + TRADD activates CASP8/104623365 [CASP8].
* CASP8/104623365 [CASP8] activates BID and CASP3.
* BID activates BAK1.
* BAK1 activates 104627091 [CYC].
* 104627091 [CYC] activates CASP9.
* CASP9 activates CASP3.
* 104618301 [CASP1] indirectly activates 104626322 [IL1B] and IL18.
* PIK3R2 group (PIK3R2, PIK3R3, PIK3CB, PIK3CA, PIK3CD) activates Phosphatidylinositol-3,4,5-trisphosphate.
* Phosphatidylinositol-3,4,5-trisphosphate activates AKT2/AKT1/AKT3.
* FASLG activates 104623743 [TNFRSF6].
* 104623743 [TNFRSF6] activates the complex of FADD + TRADD.
* RSAD2 inhibits FDPS.
* APAF1 activates CASP9.
* 104621330 [PRKCA] indirectly activates RAF1.
* RAF1 activates MAP2K2/104615077 [MAP2K1] by phosphorylation.
* MAP2K2/104615077 [MAP2K1] activates MAPK1 by phosphorylation.

Genes
* 104617026: plasminogen-like [K01315; EC 3.4.21.7]
* PLG (104617027): plasminogen [K01315; EC 3.4.21.7]
* 104617421: trypsin I-P1-like [K01312; EC 3.4.21.4]
* 104626820: LOW QUALITY PROTEIN: trypsin II-P29-like [K01312; EC 3.4.21.4]
* 104628172: trypsin I-P1-like [K01312; EC 3.4.21.4]
* TMPRSS2 (104623472): transmembrane protease serine 2 [K09633; EC 3.4.21.122]
* RNASEL (104618130): 2-5A-dependent ribonuclease [K01165]
* DNAJC3 (104620581): dnaJ homolog subfamily C member 3 [K09523]
* EIF2AK2 (104619368): interferon-induced, double-stranded RNA-activated protein kinase [K16195; EC 2.7.11.1]
* EIF2S1 (104627021): eukaryotic translation initiation factor 2 subunit 1 [K03237]
* TRIM25 (104615960): E3 ubiquitin/ISG15 ligase TRIM25 [K10652; EC 2.3.2.27]
* RIGI (104624790): probable ATP-dependent RNA helicase DDX58 [K12646; EC 5.6.2.6]
* IFIH1 (104627824): interferon-induced helicase C domain-containing protein 1 [K12647; EC 5.6.2.6]
* NLRX1 (104625487): NLR family member X1 [K12653]
* 104625931: mitochondrial antiviral-signaling protein-like [K12648]
* CHUK (104620793): inhibitor of nuclear factor kappa-B kinase subunit alpha [K04467; EC 2.7.11.10]
* IKBKB (104614493): inhibitor of nuclear factor kappa-B kinase subunit beta [K07209; EC 2.7.11.10]
* NFKBIA (104623329): NF-kappa-B inhibitor alpha [K04734]
* NFKB1 (104621489): nuclear factor NF-kappa-B p105 subunit [K02580]
* CALCOCO2 (104618551): calcium-binding and coiled-coil domain-containing protein 2 [K21348]
* TLR3 (104616665): toll-like receptor 3 [K05401]
* TICAM1 (104615203): TIR domain-containing adapter molecule 1 [K05842]
* TRAF3 (104614563): TNF receptor-associated factor 3 isoform X1 [K03174]
* TBK1 (104616382): serine/threonine-protein kinase TBK1 [K05410; EC 2.7.11.10]
* CREBBP (104628234): CREB-binding protein [K04498; EC 2.3.1.48]
* EP300 (104613944): histone acetyltransferase p300 [K04498; EC 2.3.1.48]
* TLR4 (104625786): toll-like receptor 4 [K10160]
* TLR7 (104614343): toll-like receptor 7 [K05404]
* MYD88 (104617900): myeloid differentiation primary response protein MyD88 [K04729]
* 104617998: LOW QUALITY PROTEIN: interleukin-1 receptor-associated kinase 4-like [K04733; EC 2.7.11.1]
* 104626322: interleukin-1 beta-like [K04519]
* IL6 (104615743): interleukin-6 [K05405]
* IL12A (104622095): interleukin-12 subunit alpha [K05406]
* IL12B (104619834): interleukin-12 subunit beta [K05425]
* 104623935: interleukin-8-like isoform X1 [K10030]
* 104623938: interleukin-8-like [K10030]
* 104623939: interleukin-8-like [K10030]
* 104617413: interleukin-8-like [K10030]
* CCL5 (104628599): C-C motif chemokine 5 [K12499]
* 104614046: interferon epsilon-like [K05414]
* IFNAR1 (104627337): interferon alpha/beta receptor 1 [K05130]
* IFNAR2 (104615984): interferon alpha/beta receptor 2 [K05131]
* JAK1 (104620090): tyrosine-protein kinase JAK1 [K11217; EC 2.7.10.2]
* TYK2 (104626099): non-receptor tyrosine-protein kinase TYK2 [K11219; EC 2.7.10.2]
* STAT1 (104619945): signal transducer and activator of transcription 1-alpha/beta [K11220]
* MX1 (104623473): interferon-induced GTP-binding protein Mx1 [K14754]
* ADAR (104614193): double-stranded RNA-specific adenosine deaminase [K12968; EC 3.5.4.37]
* IFNG (104616955): interferon gamma [K04687]
* IFNGR1 (104626004): LOW QUALITY PROTEIN: interferon gamma receptor 1 [K05132]
* IFNGR2 (104627150): interferon gamma receptor 2 [K05133]
* JAK2 (104625053): tyrosine-protein kinase JAK2 [K04447; EC 2.7.10.2]
* CIITA (104626564): LOW QUALITY PROTEIN: MHC class II transactivator [K08060; EC 2.7.11.1]
* 104618301: caspase-1-like [K01370; EC 3.4.22.36]
* IL18 (104615404): interleukin-18 isoform X1 [K05482]
* PIK3R2 (104621033): phosphatidylinositol 3-kinase regulatory subunit beta [K02649]
* PIK3R3 (104623180): phosphatidylinositol 3-kinase regulatory subunit gamma [K02649]
* PIK3CB (104624332): phosphatidylinositol 4,5-bisphosphate 3-kinase catalytic subunit beta isoform [K00922; EC 2.7.1.153]
* PIK3CA (104620606): LOW QUALITY PROTEIN: phosphatidylinositol 4,5-bisphosphate 3-kinase catalytic subunit alpha isoform [K00922; EC 2.7.1.153]
* PIK3CD (104617346): phosphatidylinositol 4,5-bisphosphate 3-kinase catalytic subunit delta isoform [K00922; EC 2.7.1.153]
* AKT2 (104624254): RAC-beta serine/threonine-protein kinase [K04456; EC 2.7.11.1]
* AKT1 (104622496): RAC-alpha serine/threonine-protein kinase [K04456; EC 2.7.11.1]
* AKT3 (104622682): RAC-gamma serine/threonine-protein kinase [K04456; EC 2.7.11.1]
* 104626904: G1/S-specific cyclin-D3-like [K10152]
* 104626632: cyclin-dependent kinase 6 [K02091; EC 2.7.11.22]
* TNFSF10 (104618310): LOW QUALITY PROTEIN: tumor necrosis factor ligand superfamily member 10 [K04721]
* 104625522: LOW QUALITY PROTEIN: tumor necrosis factor receptor superfamily member 10B-like [K04722]
* FASLG (104618161): LOW QUALITY PROTEIN: tumor necrosis factor ligand superfamily member 6 [K04389]
* 104623743: tumor necrosis factor receptor superfamily member 6-like [K04390]
* 104622040: tumor necrosis factor receptor superfamily member 1A-like [K03158]
* TRADD (104617881): tumor necrosis factor receptor type 1-associated DEATH domain protein [K03171]
* FADD (104626095): FAS-associated death domain protein [K02373]
* CASP8 (104625043): caspase-8 [K04398; EC 3.4.22.61]
* 104623365: caspase-8-like [K04398; EC 3.4.22.61]
* BID (104625365): BH3-interacting domain death agonist [K04726]
* BAK1 (104626569): bcl-2 homologous antagonist/killer [K14021]
* VDAC1 (104627724): voltage-dependent anion-selective channel protein 1 [K05862]
* 104615713: ADP/ATP translocase 3 [K05863]
* 104615509: ADP/ATP translocase 2 [K05863]
* SLC25A4 (104619175): ADP/ATP translocase 1 [K05863]
* 104627091: cytochrome c [K08738]
* APAF1 (104617425): apoptotic protease-activating factor 1 [K02084]
* CASP9 (104627186): caspase-9 [K04399; EC 3.4.22.62]
* CASP3 (104617747): caspase-3 [K02187; EC 3.4.22.56]
* CPSF4 (104626891): cleavage and polyadenylation specificity factor subunit 4 isoform X1 [K14404]
* PABPN1L (104614780): embryonic polyadenylate-binding protein 2 [K14396]
* NXT2 (104615478): NTF2-related export protein 2 [K14285]
* RAE1 (104624955): mRNA export factor [K14298]
* NUP98 (104627254): nuclear pore complex protein Nup98-Nup96 [K14297]
* RSAD2 (104613729): radical S-adenosyl methionine domain-containing protein 2 [K15045]
* FDPS (104628628): farnesyl pyrophosphate synthase [K00787; EC 2.5.1.1, 2.5.1.10]
* 104621330: protein kinase C alpha type [K02677; EC 2.7.11.13]
* RAF1 (104627321): RAF proto-oncogene serine/threonine-protein kinase isoform X1 [K04366; EC 2.7.11.1]
* 104615077: dual specificity mitogen-activated protein kinase kinase 1 [K04368; EC 2.7.12.2]
* MAP2K2 (104625875): dual specificity mitogen-activated protein kinase kinase 2 [K04369; EC 2.7.12.2]
* MAPK1 (104626425): mitogen-activated protein kinase 1 [K04371; EC 2.7.11.24]
* 104624976: actin, cytoplasmic 1-like [K05692]
* 104628652: actin, cytoplasmic 1 isoform X1 [K05692]
* ACTG1 (104619596): actin, cytoplasmic 2 isoform X1 [K05692]
* 104621673: ras-related protein Rab-11A-like [K07904]
* RAB11A (104615605): ras-related protein Rab-11A [K07904]
* RAB11B (104622119): ras-related protein Rab-11B isoform X1 [K07905]
* XPO1 (104623033): exportin-1 [K14290]
* KPNA1 (104624482): importin subunit alpha-5 [K23940]
* 104626854: importin subunit alpha-5-like [K15043]
* KPNA2 (104614702): importin subunit alpha-1 [K15043]
* 104617620: importin subunit alpha-6 [K15042]
* 104628072: importin subunit alpha-7 [K15042]
